Carbamoyl phosphate degradation in Ezakiella coagulans

Class: Metabolic intermediate metabolism. Proteins placed by automatic annotation (unreviewed entries).

Sub-pathway: CO(2) and NH(3) from carbamoyl phosphate
Step 1 of 1: carbamate kinase (EC 2.7.2.2). Genes: C7381_10282 (A0A2U1E5G6)
  hydrogencarbonate + NH4(+) + ATP = carbamoyl phosphate + ADP + H2O + H(+) [RHEA:10152]
